Brevundimonas staleyi CCUG 57884
================================

Carbohydrate-active enzymes of this genome, by CAZy family (locus or protein name [GenBank protein]).
Taxonomy ID: 74326
Lineage: cellular organisms; Bacteria; Pseudomonadati; Pseudomonadota; Alphaproteobacteria; Caulobacterales; Caulobacteraceae; Brevundimonas
Glycoside Hydrolases (GH) in 30 proteins; GlycosylTransferases (GT) in 37 proteins; Polysaccharide Lyases (PL) in 7 proteins; Carbohydrate Esterases (CE) in 1 proteins; Carbohydrate-Binding Modules (CBM) in 1 proteins

GH2 (1): ACETK8_17155 [XGJ07764.1]
GH3 (5): ACETK8_17660 (NagZ) [XGJ07864.1]; ACETK8_15025 [XGJ07367.1]; ACETK8_17770 [XGJ07886.1]; ACETK8_15010 [XGJ07364.1]; ACETK8_17470 [XGJ07827.1]
GH10 (1): ACETK8_06100 [XGJ09458.1]
GH13 (1): ACETK8_17810 [XGJ07894.1]
GH15 (1): ACETK8_04145 [XGJ09084.1]
GH23 (7): ACETK8_15760 [XGJ07505.1]; ACETK8_16780 [XGJ07697.1]; ACETK8_12855 [XGJ06956.1]; ACETK8_10525 [XGJ06520.1]; ACETK8_00840 [XGJ08450.1]; ACETK8_11740 [XGJ06752.1]; ACETK8_14665 [XGJ07298.1]
GH24 (1): ACETK8_08290 [XGJ09873.1]
GH28 (1): ACETK8_17230 [XGJ07779.1]
GH47 (1): ACETK8_15165 [XGJ07394.1]
GH65 (1): ACETK8_00805 [XGJ08443.1]
GH92 (1): ACETK8_15185 [XGJ07398.1]
GH102 (1): ACETK8_02110 [XGJ08697.1]
GH103 (1): ACETK8_09055 [XGJ10014.1]
GH105 (2): ACETK8_17450 [XGJ07823.1]; ACETK8_17225 [XGJ07778.1]
GH144 (1): ACETK8_12690 [XGJ06926.1]
GH171 (1): ACETK8_09645 [XGJ10124.1]
GH176 (1): ACETK8_18270 [XGJ07982.1]
GHnc (2): ACETK8_13160 [XGJ07014.1]; ACETK8_20245 [XGJ10455.1]
GT1 (1): ACETK8_18380 [XGJ08004.1]
GT2 (8): ACETK8_03970 [XGJ09050.1]; ACETK8_11750 [XGJ06754.1]; ACETK8_07850 [XGJ09790.1]; ACETK8_07290 (MdoH) [XGJ09679.1]; ACETK8_07855 [XGJ09791.1]; ACETK8_19400 [XGJ08201.1]; ACETK8_06390 [XGJ09515.1]; ACETK8_04315 [XGJ09116.1]
GT4 (14): ACETK8_00745 [XGJ08431.1]; ACETK8_18275 [XGJ07983.1]; ACETK8_03965 [XGJ09049.1]; ACETK8_03990 [XGJ09054.1]; ACETK8_04130 [XGJ09081.1]; ACETK8_14125 [XGJ07196.1]; ACETK8_04000 [XGJ09056.1]; ACETK8_04125 [XGJ09080.1]; ACETK8_17045 [XGJ07742.1]; ACETK8_17075 [XGJ07748.1]; ACETK8_04285 [XGJ09110.1]; ACETK8_06395 [XGJ09516.1]; ACETK8_19405 [XGJ08202.1]; ACETK8_06385 [XGJ09514.1]
GT9 (2): ACETK8_03270 [XGJ08924.1]; ACETK8_17695 [XGJ07871.1]
GT19 (1): ACETK8_11595 (LpxB) [XGJ06725.1]
GT20 (1): ACETK8_04150 [XGJ09085.1]
GT26 (2): ACETK8_17420 [XGJ07817.1]; ACETK8_17760 [XGJ07884.1]
GT28 (1): ACETK8_16565 (MurG) [XGJ07660.1]
GT30 (1): ACETK8_08915 [XGJ09987.1]
GT51 (3): ACETK8_02880 [XGJ08847.1]; ACETK8_18200 (MtgA) [XGJ07971.1]; ACETK8_09605 [XGJ10116.1]
GT107+GT107 (1): ACETK8_16705 [XGJ07685.1]
GT119 (2): ACETK8_07465 (RodA) [XGJ09713.1]; ACETK8_16570 [XGJ07661.1]
PL1 (1): ACETK8_15315 [XGJ07423.1]
PL6 (1): ACETK8_08005 [XGJ09821.1]
PL10 (2): ACETK8_17295 (PelA) [XGJ07792.1]; ACETK8_18805 [XGJ08087.1]
PL17 (1): ACETK8_08010 [XGJ09822.1]
PL22 (1): ACETK8_17240 [XGJ07781.1]
PL38 (1): ACETK8_17460 [XGJ07825.1]
CE11 (1): ACETK8_16470 (LpxC) [XGJ07642.1]
CBM13 (1): ACETK8_05555 [XGJ09354.1]